# alpha-Linolenic acid metabolism - Quatrionicoccus australiensis
KEGG pathway qau00592
Organism: Quatrionicoccus australiensis (Prokaryotes > Bacteria > Betaproteobacteria > Quatrionicoccus)
Genes are placed on KEGG's reference pathway by orthology. The organism may not use every step.
Class: Metabolism > Lipid metabolism

[Reactions]
* 3-Oxo-OPC8-CoA => OPC6-CoA. OPC6-CoA + Acetyl-CoA <=> CoA + 3-Oxo-OPC8-CoA (R07891, EC 2.3.1.16). Catalysed by acetyl-CoA acyltransferase: KI612_12325, KI612_13215.
* 3-Oxo-OPC6-CoA => OPC4-CoA. OPC4-CoA + Acetyl-CoA <=> CoA + 3-Oxo-OPC6-CoA (R07895, EC 2.3.1.16). Catalysed by acetyl-CoA acyltransferase: KI612_12325, KI612_13215.
* 3-Oxo-OPC4-CoA => (+)-7-Isojasmonic acid CoA. (+)-7-Isojasmonic acid CoA + Acetyl-CoA <=> CoA + 3-Oxo-OPC4-CoA (R07899, EC 2.3.1.16). Catalysed by acetyl-CoA acyltransferase: KI612_12325, KI612_13215.
* Phosphatidylcholine => (9Z,12Z,15Z)-Octadecatrienoic acid. Phosphatidylcholine + H2O <=> 1-Acyl-sn-glycero-3-phosphocholine + (9Z,12Z,15Z)-Octadecatrienoic acid (R07859, EC 3.1.1.4). Catalysed by phospholipase A1/A2: KI612_08045.
* Phosphatidylcholine => (9Z,12Z,15Z)-Octadecatrienoic acid. Phosphatidylcholine + H2O <=> 2-Acyl-sn-glycero-3-phosphocholine + (9Z,12Z,15Z)-Octadecatrienoic acid (R07860, EC 3.1.1.32). Catalysed by phospholipase A1/A2: KI612_08045.

[Compounds on the reference map, across all species]
Phosphatidylcholine; (9S,13S,15Z)-12-Oxophyto-10,15-dienoate; (9Z,15Z)-(13S)-12,13-Epoxyoctadeca-9,11,15-trienoic acid; (9S,13S,15Z)-12-Oxo-10,11-dihydrophyto-15-enoate; 13(S)-HPOT; (9Z,12Z,15Z)-Octadecatrienoic acid; (-)-Jasmonic acid; 3-Hexenol; Methyl jasmonate; Stearidonic acid; Traumatic acid; Traumatin; 3-Hexenal; 12-Oxo-9(Z)-dodecenoic acid; 13(S)-HOT; (+)-7-Isojasmonic acid; (+)-7-Isomethyljasmonate; Etherolenic acid; Colnelenic acid; 9(S)-HPOT; 9-Oxononanoic acid; 3,6-Nonadienal; 9,10-EOT; 10-OPDA; 9(S)-HOT; OPC8-CoA; trans-2-Enoyl-OPC8-CoA; 3-Oxo-OPC8-CoA; OPC6-CoA; trans-2-Enoyl-OPC6-CoA; 3-Oxo-OPC6-CoA; OPC4-CoA; trans-2-Enoyl-OPC4-CoA; 3-Oxo-OPC4-CoA; (+)-7-Isojasmonic acid CoA; 2(R)-HPOT; 2(R)-HOT; Heptadecatrienal; Norlinolenic acid; Volicitin; 17-Hydroxylinolenic acid; (3Z)-Hex-3-en-1-yl acetate; 9-Hydroxy-12-oxo-10(E),15(Z)-octadecadienoic acid; 9-Hydroxy-12-oxo-15(Z)-octadecenoic acid
